AMP biosynthesis via de novo pathway in Thermoanaerobacterium saccharolyticum JW/SL-YS485

Class: Purine metabolism. Proteins placed by automatic annotation (unreviewed entries).

Sub-pathway: AMP from IMP
Step 1 of 2: adenylosuccinate synthase (EC 6.3.4.4). Genes: purA (Tsac_0512, I3VSP3)
  IMP + L-aspartate + GTP = N(6)-(1,2-dicarboxyethyl)-AMP + GDP + phosphate + 2 H(+) [RHEA:15753]
Step 2 of 2: adenylosuccinate lyase (EC 4.3.2.2). Genes: Tsac_1858 (I3VWG7)
  N(6)-(1,2-dicarboxyethyl)-AMP = fumarate + AMP [RHEA:16853]
  (2S)-2-[5-amino-1-(5-phospho-beta-D-ribosyl)imidazole-4-carboxamido]succinate = 5-amino-1-(5-phospho-beta-D-ribosyl)imidazole-4-carboxamide + fumarate [RHEA:23920]
